MapMan bin: Multi-process regulation > Rop-GTPase regulatory system > ROP-activating protein (RopGAP)
Species: Saccharum spontaneum
Database: MapMan bin assignment (PLAZA 5.0)
Identifier: 27.4.2
Parent bin: Multi-process regulation > Rop-GTPase regulatory system

Genes assigned to this bin (31):
- Sspon.01G0010170-2C
- Sspon.01G0010170-3D
- Sspon.01G0057970-1D
- Sspon.01G0060070-1D
- Sspon.02G0001860-1A
- Sspon.02G0001860-1P
- Sspon.02G0001860-2B
- Sspon.02G0001860-2P
- Sspon.02G0001860-3C
- Sspon.02G0020340-1A
- Sspon.02G0020340-2B
- Sspon.02G0020340-3C
- Sspon.02G0020340-4D
- Sspon.02G0027950-1A
- Sspon.02G0027950-1T
- Sspon.02G0027950-2C
- Sspon.04G0006290-1A
- Sspon.04G0006290-1P
- Sspon.04G0006290-2B
- Sspon.04G0006290-2P
- Sspon.04G0006290-3C
- Sspon.04G0006290-3P
- Sspon.04G0006290-4D
- Sspon.05G0019380-1A
- Sspon.05G0019380-1P
- Sspon.05G0019380-2P
- Sspon.05G0019380-3C
- Sspon.05G0019380-4D
- Sspon.07G0029490-1B
- Sspon.08G0013090-1A
- Sspon.08G0013090-2D
